Organism: Solanum lycopersicum
Source: MapMan bin assignment (PLAZA 5.0)

Genes assigned to this bin (5):
Frk1 FRK2 FRK3 FRK4 LOC101261091

MapMan bin: Carbohydrate metabolism > sucrose metabolism > degradation > fructose kinase
Identifier: 3.1.4.4
Parent bin: Carbohydrate metabolism > sucrose metabolism > degradation
